# Aminoacyl-tRNA biosynthesis - Rickettsia montanensis
KEGG pathway rmo00970
Organism: Rickettsia montanensis (Prokaryotes > Bacteria > Alphaproteobacteria > Rickettsia)
Genes are placed on KEGG's reference pathway by orthology. The organism may not use every step.
Class: Genetic Information Processing > Translation

Reactions:
- L-Asparaginyl-tRNA(Asn) => L-Aspartyl-tRNA(Asn). L-Asparaginyl-tRNA(Asn) + L-Glutamate + Orthophosphate + ADP <=> L-Aspartyl-tRNA(Asn) + L-Glutamine + ATP + H2O (R04212, EC 6.3.5.6). Catalysed by aspartyl-tRNA(Asn)/glutamyl-tRNA(Gln) amidotransferase subunit A: gatA (MCI_05175); aspartyl-tRNA(Asn)/glutamyl-tRNA(Gln) amidotransferase subunit B: gatB (MCI_05170); aspartyl-tRNA(Asn)/glutamyl-tRNA(Gln) amidotransferase subunit C: gatC (MCI_05180).
- Glutaminyl-tRNA => L-Glutamyl-tRNA(Gln). Glutaminyl-tRNA + L-Glutamate + Orthophosphate + ADP <=> L-Glutamyl-tRNA(Gln) + L-Glutamine + ATP + H2O (R03905, EC 6.3.5.7). Catalysed by aspartyl-tRNA(Asn)/glutamyl-tRNA(Gln) amidotransferase subunit A: gatA; aspartyl-tRNA(Asn)/glutamyl-tRNA(Gln) amidotransferase subunit B: gatB; aspartyl-tRNA(Asn)/glutamyl-tRNA(Gln) amidotransferase subunit C: gatC.
- L-Glutamate => L-Glutamyl-tRNA(Glu). tRNA(Glu) + L-Glutamate + ATP <=> L-Glutamyl-tRNA(Glu) + Diphosphate + AMP (R05578, EC 6.1.1.17). Catalysed by glutamyl-tRNA synthetase: gltX (MCI_02010), MCI_06445.

Other genes on the map:
- MCI_t07126: tRNA-Ala [K14218]
- MCI_t07138: tRNA-Ala [K14218]
- MCI_t07132: tRNA-Arg [K14219]
- MCI_t07136: tRNA-Arg [K14219]
- MCI_t07160: tRNA-Arg [K14219]
- MCI_t07180: tRNA-Asn [K14220]
- MCI_t07122: tRNA-Asp [K14221]
- MCI_t07182: tRNA-Cys [K14222]
- MCI_t07134: tRNA-Gln [K14223]
- MCI_t07168: tRNA-Glu [K14224]
- MCI_t07142: tRNA-Gly [K14225]
- MCI_t07146: tRNA-Gly [K14225]
- MCI_t07152: tRNA-His [K14226]
- MCI_t07186: tRNA-Ile [K14227]
- MCI_t07140: tRNA-Leu [K14228]
- MCI_t07150: tRNA-Leu [K14228]
- MCI_t07162: tRNA-Leu [K14228]
- MCI_t07184: tRNA-Lys [K14229]
- MCI_t07156: tRNA-Met [K14230]
- MCI_t07172: tRNA-Met [K14230]
- MCI_t07178: tRNA-Met [K14230]
- MCI_t07166: tRNA-Phe [K14231]
- MCI_t07158: tRNA-Pro [K14232]
- MCI_t07128: tRNA-Ser [K14233]
- MCI_t07130: tRNA-Ser [K14233]
- MCI_t07154: tRNA-Ser [K14233]
- MCI_t07164: tRNA-Thr [K14234]
- MCI_t07170: tRNA-Thr [K14234]
- MCI_t07176: tRNA-Thr [K14234]
- MCI_t07174: tRNA-Trp [K14235]
- MCI_t07148: tRNA-Tyr [K14236]
- MCI_t07124: tRNA-Val [K14237]
- MCI_t07144: tRNA-Val [K14237]
